Organism: Rattus norvegicus (translated from human by orthology)

Regulation collected from pathway and interaction resources:
- Tctn1 acts on [this gene product] [CellTalkDB, Cellinker, Fantom5, Ramilowski2015, connectomeDB2020, iTALK, talklr; PMID 21725307]

Target: Tmem67
Identifier: F1M947